Organism: Trifolium pratense
Source: MapMan bin assignment (PLAZA 5.0)

Genes assigned to this bin (1):
- TPR.G38598

MapMan bin: Photosynthesis > calvin cycle > ribulose-1,5-bisphosphat carboxylase/oxygenase (RuBisCo) activity > RuBisCo regulation > xylulose-1,5-bisphosphate phosphatase (CbbY)
Identifier: 1.2.1.3.3
Parent bin: Photosynthesis > calvin cycle > ribulose-1,5-bisphosphat carboxylase/oxygenase (RuBisCo) activity > RuBisCo regulation
